Organism: Cannabis sativa Purple Kush
Source: Csativa_pkCyc enzyme list, placed on PMN pathways by enzyme name (computationally predicted pathway/genome database)

Reaction steps:
1. sucrose + H2O => β-D-fructofuranose + D-glucopyranose (EC 3.2.1.26, 3.2.1.48)
   no enzyme is linked to this step in the database
2. D-glucopyranose + ATP => D-glucopyranose 6-phosphate + ADP + H+ (EC 2.7.1.1, 2.7.1.2)
   enzyme: hexokinase, encoded by PK11934.1, PK12255.1, PK02381.1, PK02371.1, PK17988.1, PK20838.1, PK10375.1
3. α-D-glucose 6-phosphate <=> β-D-fructofuranose 6-phosphate (EC 5.3.1.9)
   enzyme: glucose-6-phosphate isomerase, encoded by PK01356.1, PK12910.1, PK06821.1
4. β-D-fructofuranose + ATP => H+ + β-D-fructofuranose 6-phosphate + ADP (EC 2.7.1.4)
   enzyme: fructokinase, encoded by PK15811.1, PK17988.1, PK15587.1, PK25645.1, PK03894.1, PK20109.1, PK16491.1
   follows step 1

Genes (16): PK11934.1, PK12255.1, PK02381.1, PK02371.1, PK17988.1, PK20838.1, PK10375.1, PK01356.1, PK12910.1, PK06821.1, PK15811.1, PK15587.1, PK25645.1, PK03894.1, PK20109.1, PK16491.1

The pathway described above is: sucrose degradation III (sucrose invertase)

Identifier: PWY-621
Synonyms: sucrose mobilization
Pathway class: Sucrose Degradation
Part of: superpathway of sucrose and starch metabolism I (non-photosynthetic tissue)
Evidence in the reference record: computational

Summary (from the reference record of this pathway):
In plants, sucrose is cleaved by either invertase or sucrose synthase. Invertase activity is found in the cytoplasm, vacuole, and apoplast, whereas sucrose cleavage by sucrose synthase is only found in the cytoplasm. Hexoses derived from sucrose degradation are used to meet the energy and substrate requirements for plant growth or are used in the synthesis of fructans, starch, and cellulose.
